MapMan bin: Protein translocation > endoplasmic reticulum > co-translational insertion system > Sec61 subcomplex > subunit alpha
Species: Daucus carota
Database: MapMan bin assignment (PLAZA 5.0)
Identifier: 23.3.1.3.1
Parent bin: Protein translocation > endoplasmic reticulum > co-translational insertion system > Sec61 subcomplex

Genes assigned to this bin (3):
- DCAR_005149
- DCAR_027975
- DCAR_027976
